L-lysine biosynthesis via DAP pathway in Streptococcus pasteurianus ATCC 43144

Class: Amino-acid biosynthesis. Proteins placed by automatic annotation (unreviewed entries).

Sub-pathway: (S)-tetrahydrodipicolinate from L-aspartate
Step 1 of 4: aspartate kinase (EC 2.7.2.4). Genes: lysC (SGPB_0284, F5X4S8)
  L-aspartate + ATP = 4-phospho-L-aspartate + ADP [RHEA:23776]
Step 2 of 4: aspartate-semialdehyde dehydrogenase (EC 1.2.1.11). Genes: asd (SGPB_0970, F5X6K2)
  L-aspartate 4-semialdehyde + phosphate + NADP(+) = 4-phospho-L-aspartate + NADPH + H(+) [RHEA:24284]
Step 3 of 4: 4-hydroxy-tetrahydrodipicolinate synthase (EC 4.3.3.7). Genes: dapA.2 (SGPB_1909, F5X3P7), dapA.1 (SGPB_0969, F5X6K1)
  L-aspartate 4-semialdehyde + pyruvate = (2S,4S)-4-hydroxy-2,3,4,5-tetrahydrodipicolinate + H2O + H(+) [RHEA:34171]
Step 4 of 4: 4-hydroxy-tetrahydrodipicolinate reductase (EC 1.17.1.8). Genes: dapB (SGPB_1208, F5X773)
  (S)-2,3,4,5-tetrahydrodipicolinate + NADP(+) + H2O = (2S,4S)-4-hydroxy-2,3,4,5-tetrahydrodipicolinate + NADPH + H(+) [RHEA:35331]
  (S)-2,3,4,5-tetrahydrodipicolinate + NAD(+) + H2O = (2S,4S)-4-hydroxy-2,3,4,5-tetrahydrodipicolinate + NADH + H(+) [RHEA:35323]

Sub-pathway: LL-2,6-diaminopimelate from (S)-tetrahydrodipicolinate (acetylase route)
Step 1 of 3: tetrahydrodipicolinate N-acetyltransferase (EC 2.3.1.89). Genes: dapD (SGPB_1890, F5X3M8)
  (S)-2,3,4,5-tetrahydrodipicolinate + acetyl-CoA + H2O = L-2-acetamido-6-oxoheptanedioate + CoA [RHEA:13085]
Step 3 of 3: N-acetyldiaminopimelate deacetylase (EC 3.5.1.47). Genes: SGPB_1889 (F5X3M7)
  N-acetyl-(2S,6S)-2,6-diaminopimelate + H2O = (2S,6S)-2,6-diaminopimelate + acetate [RHEA:20405]
